UDP-N-acetyl-alpha-D-glucosamine biosynthesis in Sphingobium indicum UT26S

Class: Nucleotide-sugar biosynthesis. Proteins placed by automatic annotation (unreviewed entries).

Sub-pathway: UDP-N-acetyl-alpha-D-glucosamine from N-acetyl-alpha-D-glucosamine 1-phosphate
Step 1 of 1: UDP-N-acetylglucosamine diphosphorylase (EC 2.7.7.23); glucosamine-1-phosphate N-acetyltransferase (EC 2.3.1.157). Genes: glmU (SJA_C1-24250, D4Z3S7)
  N-acetyl-alpha-D-glucosamine 1-phosphate + UTP + H(+) = UDP-N-acetyl-alpha-D-glucosamine + diphosphate [RHEA:13509]
  alpha-D-glucosamine 1-phosphate + acetyl-CoA = N-acetyl-alpha-D-glucosamine 1-phosphate + CoA + H(+) [RHEA:13725]
